Organism: Vreelandella subterranea. Proteins placed by automatic annotation (unreviewed entries).

Sub-pathway: isocitrate from oxaloacetate
Step 1 of 2: citrate synthase (unknown stereospecificity) (EC 2.3.3.16); citrate (Si)-synthase (EC 2.3.3.1). Genes: SAMN04487958_10741 (A0A1H9UK54)
  oxaloacetate + acetyl-CoA + H2O = citrate + CoA + H(+) [RHEA:16845]
Step 1 of 2: citrate synthase (unknown stereospecificity) (EC 2.3.3.16); citrate (Si)-synthase (EC 2.3.3.1); 2-methylcitrate synthase (EC 2.3.3.5). Genes: SAMN04487958_107242 (A0A1H9UVY1)
  oxaloacetate + acetyl-CoA + H2O = citrate + CoA + H(+) [RHEA:16845]
  propanoyl-CoA + oxaloacetate + H2O = (2S,3S)-2-methylcitrate + CoA + H(+) [RHEA:23780]
Step 2 of 2: aconitate hydratase (EC 4.2.1.3). Genes: SAMN04487958_10117 (A0A1H9NYF5)
  citrate = D-threo-isocitrate [RHEA:10336]
Step 2 of 2: aconitate hydratase (EC 4.2.1.3); 2-methylisocitrate dehydratase (EC 4.2.1.99). Genes: SAMN04487958_109147 (A0A1H9VI92)
  citrate = D-threo-isocitrate [RHEA:10336]
  (2S,3R)-3-hydroxybutane-1,2,3-tricarboxylate = 2-methyl-cis-aconitate + H2O [RHEA:17941]

Sub-pathway: succinate from succinyl-CoA (ligase route)
Step 1 of 1: succinate--CoA ligase (ADP-forming) (EC 6.2.1.5); succinate--CoA ligase (GDP-forming) (EC 6.2.1.4). Genes: sucC (SAMN04487958_10749, A0A1H9UKN4), sucD (SAMN04487958_10750, A0A1H9ULJ3)
  succinate + ATP + CoA = succinyl-CoA + ADP + phosphate [RHEA:17661]
  GTP + succinate + CoA = succinyl-CoA + GDP + phosphate [RHEA:22120]

Sub-pathway: fumarate from succinate (eukaryal route)
Step 1 of 1: succinate dehydrogenase (EC 1.3.5.1). Genes: SAMN04487958_10744 (A0A1H9ULB2)
  a quinone + succinate = fumarate + a quinol [RHEA:40523]

Sub-pathway: (S)-malate from fumarate
Step 1 of 1: fumarate hydratase (EC 4.2.1.2). Genes: fumC (SAMN04487958_109118, A0A1H9VIG1)
  (S)-malate = fumarate + H2O [RHEA:12460]

Not placed at a step:
Other members. Genes: SAMN04487958_10743 (A0A1H9UJS2)

Pathway: tricarboxylic acid cycle (carbohydrate metabolism) in Vreelandella subterranea.
